A KEGG organism pathway
Organism: Cellulophaga lytica HI1 (Prokaryotes > Bacteria > Bacteroidota > Cellulophaga)
Genes are placed on KEGG's reference pathway by orthology. The organism may not use every step.

Reaction sequence 1 (genes listed for only part of it)
(1) L-Tryptophan => L-Formylkynurenine. L-Tryptophan + Oxygen <=> L-Formylkynurenine (R00678, EC 1.13.11.11). Catalysed by tryptophan 2,3-dioxygenase: IX49_05260.
(2) L-Formylkynurenine => L-Kynurenine. Reaction R01959. No gene is listed for this step.
(3) L-Kynurenine => 3-Hydroxy-L-kynurenine. L-Kynurenine + Oxygen + NADPH + H+ <=> 3-Hydroxy-L-kynurenine + NADP+ + H2O (R01960, EC 1.14.13.9). Catalysed by kynurenine 3-monooxygenase: IX49_02715.
(4) 3-Hydroxy-L-kynurenine => 3-Hydroxyanthranilate. 3-Hydroxy-L-kynurenine + H2O <=> 3-Hydroxyanthranilate + L-Alanine (R02668, EC 3.7.1.3). Catalysed by kynureninase: IX49_02730.
(5) 3-Hydroxyanthranilate => 2-Amino-3-carboxymuconate semialdehyde. 3-Hydroxyanthranilate + Oxygen <=> 2-Amino-3-carboxymuconate semialdehyde (R02665, EC 1.13.11.6). Catalysed by 3-hydroxyanthranilate 3,4-dioxygenase: IX49_05515.
(6) 2-Amino-3-carboxymuconate semialdehyde => 2-Aminomuconate semialdehyde. Reaction R04323. No gene is listed for this step.
(7) 2-Aminomuconate semialdehyde => 2-Aminomuconate. Reaction R03889. No gene is listed for this step.

Further reactions
* 3-Hydroxyanthranilate => Cinnavalininate. 2 3-Hydroxyanthranilate + 4 Oxygen <=> Cinnavalininate + 2 Superoxide + 2 Hydrogen peroxide + 2 H+ (R02670, EC 1.11.1.6). Catalysed by catalase: IX49_15285.
* Indole-3-acetaldehyde => Indole-3-acetate. Indole-3-acetaldehyde + NAD+ + H2O <=> Indole-3-acetate + NADH + H+ (R02678, EC 1.2.1.3). Catalysed by aldehyde dehydrogenase (NAD+): IX49_07795.
* (Indol-3-yl)acetamide => Indole-3-acetate. (Indol-3-yl)acetamide + H2O <=> Indole-3-acetate + Ammonia (R03096, EC 3.5.1.4). Catalysed by amidase: IX49_02095.
* 3-Indoleacetonitrile => Indole-3-acetate. 3-Indoleacetonitrile + 2 H2O <=> Indole-3-acetate + Ammonia (R03093, EC 3.5.5.1). Catalysed by nitrilase: IX49_03975.
* L-Formylkynurenine => Formylanthranilate. L-Formylkynurenine + H2O <=> Formylanthranilate + L-Alanine (R03936, EC 3.7.1.3). Catalysed by kynureninase: IX49_02730.
* L-Kynurenine => Anthranilate. L-Kynurenine + H2O <=> Anthranilate + L-Alanine (R00987, EC 3.7.1.3). Catalysed by kynureninase: IX49_02730.
* 2-Oxoadipate => Glutaryl-CoA. 2-Oxoadipate + CoA + NAD+ <=> Glutaryl-CoA + CO2 + NADH + H+ (R01933, EC 1.2.1.-). Catalysed by dihydrolipoyl dehydrogenase: IX49_15245, IX49_00635; 2-oxoglutarate dehydrogenase E2 component (dihydrolipoamide succinyltransferase): IX49_08990, IX49_02145.
* Glutaryl-CoA => Crotonoyl-CoA. Glutaryl-CoA + Electron-transferring flavoprotein <=> Crotonoyl-CoA + Reduced electron-transferring flavoprotein + CO2 (R02488, EC 1.3.8.6). Catalysed by glutaryl-CoA dehydrogenase: IX49_08310.
* Acetoacetyl-CoA => Acetyl-CoA. 2 Acetyl-CoA <=> CoA + Acetoacetyl-CoA (R00238, EC 2.3.1.9). Catalysed by acetyl-CoA C-acetyltransferase: IX49_12100.
* 5-Hydroxyindoleacetaldehyde => 5-Hydroxyindoleacetate. 5-Hydroxyindoleacetaldehyde + NAD+ + H2O <=> 5-Hydroxyindoleacetate + H+ + NADH (R04903, EC 1.2.1.3). Catalysed by aldehyde dehydrogenase (NAD+): IX49_07795.

The pathway described above: Tryptophan metabolism - Cellulophaga lytica HI1
KEGG pathway clh00380
Class: Metabolism > Amino acid metabolism
